Ubiquinone and other terpenoid-quinone biosynthesis - Aerosticca soli
KEGG pathway rbd00130
Organism: Aerosticca soli (Prokaryotes > Bacteria > other Gammaproteobacteria > Aerosticca)
The steps and any description are KEGG's general ones. This genome's genes are matched to them by orthology.
Only part of this genome's gene assignments is listed here.
Class: Metabolism > Metabolism of cofactors and vitamins

Ubiquinone (UQ), also called coenzyme Q, and plastoquinone (PQ) are electron carriers in oxidative phosphorylation and photosynthesis, respectively. The quinoid nucleus of ubiquinone is derived from the shikimate pathway; 4-hydroxybenzoate is directly formed from chorismate in bacteria, while it can be formed from either chorismate or tyrosine in yeast. The following biosynthesis of terpenoid moiety involves reactions of prenylation, decarboxylation, and three hydroxylations alternating with three methylations. The order of these reactions are somewhat different between bacteria and yeast. Phylloquinone (vitamin K1), menaquinone (vitamin K2), and tocopherol (vitamin E) are fat-soluble vitamins. Phylloquinone is a compound present in all photosynthetic plants serving as a cofactor for photosystem I-mediated electron transport. Menaquinone is an obligatory component of the electron-transfer pathway in bacteria.

## Ubiquinone biosynthesis, prokaryotes, chorismate (+ polyprenyl-PP) => ubiquinol (module M00117, partly present)
(1) Chorismate <=> 4-Hydroxybenzoate. Reaction R01302.
(2) 4-Hydroxybenzoate + all-trans-Polyprenyl diphosphate => 4-Hydroxy-3-polyprenylbenzoate. all-trans-Polyprenyl diphosphate + 4-Hydroxybenzoate <=> 4-Hydroxy-3-polyprenylbenzoate + Diphosphate (R05000, EC 2.5.1.39). Catalysed by 4-hydroxybenzoate polyprenyltransferase: ALSL_0320.
(3) 4-Hydroxy-3-polyprenylbenzoate => 2-Polyprenylphenol. Reaction R04985.
(4) 2-Polyprenylphenol => 2-Polyprenyl-6-hydroxyphenol. 2-Polyprenylphenol + NADPH + H+ + Oxygen <=> 2-Polyprenyl-6-hydroxyphenol + NADP+ + H2O (R08768, EC 1.14.13.240). Catalysed by 2-polyprenylphenol 6-hydroxylase: ALSL_2315.
(5) 2-Polyprenyl-6-hydroxyphenol => 2-Polyprenyl-6-methoxyphenol. 2-Polyprenyl-6-hydroxyphenol + S-Adenosyl-L-methionine <=> 2-Polyprenyl-6-methoxyphenol + S-Adenosyl-L-homocysteine (R08769, EC 2.1.1.222). Catalysed by 2-polyprenyl-6-hydroxyphenyl methylase / 3-demethylubiquinone-9 3-methyltransferase: ALSL_1763.
(6) 2-Polyprenyl-6-methoxyphenol => 2-Methoxy-6-all-trans-polyprenyl-1,4-benzoquinol. 2-Polyprenyl-6-methoxyphenol + Oxygen <=> 2-Methoxy-6-all-trans-polyprenyl-1,4-benzoquinol + H2O (R12658, EC 1.14.13.-). Catalysed by 2-octaprenyl-6-methoxyphenol hydroxylase: ALSL_2316.
(7) 2-Methoxy-6-all-trans-polyprenyl-1,4-benzoquinol => 5-Methoxy-2-methyl-3-(all-trans-polyprenyl)benzene-1,4-diol. S-Adenosyl-L-methionine + 2-Methoxy-6-all-trans-polyprenyl-1,4-benzoquinol <=> S-Adenosyl-L-homocysteine + 5-Methoxy-2-methyl-3-(all-trans-polyprenyl)benzene-1,4-diol (R09737, EC 2.1.1.201). Catalysed by demethylmenaquinone methyltransferase / 2-methoxy-6-polyprenyl-1,4-benzoquinol methylase: ALSL_2556.
(8) 5-Methoxy-2-methyl-3-(all-trans-polyprenyl)benzene-1,4-diol => 3-Demethylubiquinol. 5-Methoxy-2-methyl-3-(all-trans-polyprenyl)benzene-1,4-diol + Reduced acceptor + Oxygen <=> 3-Demethylubiquinol + Acceptor + H2O (R12067, EC 1.14.99.60). Catalysed by 3-demethoxyubiquinol 3-hydroxylase: ALSL_2286.
(9) 3-Demethylubiquinol => Ubiquinol. S-Adenosyl-L-methionine + 3-Demethylubiquinol <=> S-Adenosyl-L-homocysteine + Ubiquinol (R12657, EC 2.1.1.64). Catalysed by 2-polyprenyl-6-hydroxyphenyl methylase / 3-demethylubiquinone-9 3-methyltransferase: ALSL_1763.

## Further reactions
- 1,4-Dihydroxy-2-naphthoyl-CoA => 1,4-Dihydroxy-2-naphthoate. 1,4-Dihydroxy-2-naphthoyl-CoA + H2O <=> 1,4-Dihydroxy-2-naphthoate + CoA (R07262, EC 3.1.2.28). Catalysed by 1,4-dihydroxy-2-naphthoyl-CoA hydrolase: ALSL_0413.
- Demethylmenaquinol => Menaquinol. Demethylmenaquinol + S-Adenosyl-L-methionine <=> Menaquinol + S-Adenosyl-L-homocysteine (R09736, EC 2.1.1.163). Catalysed by demethylmenaquinone methyltransferase / 2-methoxy-6-polyprenyl-1,4-benzoquinol methylase: ALSL_2556.
- Phylloquinone => Phylloquinol. Phylloquinone + NADH + H+ <=> Phylloquinol + NAD+ (R03816, EC 1.6.5.2). Catalysed by NAD(P)H dehydrogenase (quinone): ALSL_0926.
- Links 2-Polyprenyl-3-methyl-6-methoxy-1,4-benzoquinone and 2-Polyprenyl-3-methyl-5-hydroxy-6-methoxy-1,4-benzoquinone. 2-Polyprenyl-3-methyl-6-methoxy-1,4-benzoquinone + Reduced acceptor + Oxygen <=> 2-Polyprenyl-3-methyl-5-hydroxy-6-methoxy-1,4-benzoquinone + Acceptor + H2O (R08775, EC 1.14.13.-). Catalysed by 3-demethoxyubiquinol 3-hydroxylase: ALSL_2286.
- Menaquinone => Menaquinol. Menaquinone + H+ + NADH <=> Menaquinol + NAD+ (R02964, EC 1.6.5.2). Catalysed by NAD(P)H dehydrogenase (quinone): ALSL_0926.
- 3-(4-Hydroxyphenyl)pyruvate => Homogentisate. 3-(4-Hydroxyphenyl)pyruvate + Oxygen <=> Homogentisate + CO2 (R02521, EC 1.13.11.27). Catalysed by 4-hydroxyphenylpyruvate dioxygenase: ALSL_0698.
- 2-Polyprenyl-6-methoxyphenol + Oxygen <=> 2-Polyprenyl-6-methoxy-1,4-benzoquinone + H2O (R08773, EC 1.14.13.-). Catalysed by 2-octaprenyl-6-methoxyphenol hydroxylase: ALSL_2316.
- 2-Polyprenyl-6-methoxy-1,4-benzoquinone + S-Adenosyl-L-methionine <=> 2-Polyprenyl-3-methyl-6-methoxy-1,4-benzoquinone + S-Adenosyl-L-homocysteine (R08774). Catalysed by demethylmenaquinone methyltransferase / 2-methoxy-6-polyprenyl-1,4-benzoquinol methylase: ALSL_2556.
